Organism: Mycolicibacterium fallax. Proteins placed by automatic annotation (unreviewed entries).

Other members. Genes: pafA (AWC04_17245, A0A1X1R4U6)

Pathway: protein pupylation (protein modification) in Mycolicibacterium fallax.
